# Protein homeostasis > ubiquitin-proteasome system > N-degron pathways > Ac/N-degron pathway

Organism: Solanum tuberosum
Source: MapMan bin assignment (Mercator4 v7, UniTato)

Protein homeostasis > ubiquitin-proteasome system > N-degron pathways > Ac/N-degron pathway > Doa10 E3 ubiquitin ligase complex (2):
Soltu.DM.01G047290, Soltu.DM.12G001640

Identifier: 19.2.1.1
Parent bin: Protein homeostasis > ubiquitin-proteasome system > N-degron pathways
Child terms with annotated genes: Protein homeostasis > ubiquitin-proteasome system > N-degron pathways > Ac/N-degron pathway > Doa10 E3 ubiquitin ligase complex (2)
